2-carboxy-1,4-naphthoquinol biosynthesis

Organism: Tarenaya hassleriana
Source: SpiderflowerCyc enzyme list, placed on PMN pathways by enzyme name (computationally predicted pathway/genome database)

Identifier: PWY-5837
Pathway class: 1,4-Dihydroxy-2-Naphthoate Biosynthesis
Part of: superpathway of phylloquinol biosynthesis
Linked pathways: 1,4-dihydroxy-2-naphthoate -> demethylmenaquinol-8 biosynthesis I
Evidence in the reference record: experimental

Summary (from the reference record of this pathway):
2-carboxy-1,4-naphthoquinol is a branch point metabolite leading to the biosynthesis of menaquinone (vitamin K2, in bacteria), phylloquinone (vitamin K1 in plants), and many plant pigments, including some two-ring naphthoquinones (such as lawsone and juglone) and the three-ring anthraquinones (such as alizarin and munjistin). These pigments are mostly found in Rubiaceae, where at least some of them are phytoalexins involved in plant defense. Many of these pigments were used as dyes since the early human history. The benzenoid ring (or A ring) of 1,4-dihydroxy-2-naphthoate is derived from chorismate, derived via the shikimate pathway. The quinone ring (or B ring) is formed by addition of 2-oxoglutarate.

Steps:
1. chorismate => isochorismate (EC 5.4.4.2; ISOCHORSYN-RXN)
   enzyme: isochorismate synthase, encoded by LOC104812556, LOC104813869
2. H+ + isochorismate + 2-oxoglutarate => (1R,2S,5S,6S)-2-succinyl-5-enolpyruvyl-6-hydroxycyclohex-3-ene-1-carboxylate + CO2 (EC 2.2.1.9; 2.5.1.64-RXN)
   enzyme: 2-succinyl-5-enolpyruvyl-6-hydroxy-3-cyclohexene-1-carboxylate synthase, encoded by LOC104821983
3. (1R,2S,5S,6S)-2-succinyl-5-enolpyruvyl-6-hydroxycyclohex-3-ene-1-carboxylate => (1R,6R)-6-hydroxy-2-succinylcyclohexa-2,4-diene-1-carboxylate + pyruvate (EC 4.2.99.20; RXN-9310)
   enzyme: (1R,6R)-2-succinyl-6-hydroxy-2,4-cyclohexadiene-1-carboxylate synthase, encoded by LOC104821983
4. (1R,6R)-6-hydroxy-2-succinylcyclohexa-2,4-diene-1-carboxylate => 2-succinylbenzoate + H2O (EC 4.2.1.113; O-SUCCINYLBENZOATE-COA-SYN-RXN)
   enzyme: o-succinylbenzoate synthase, encoded by LOC104821983
5. 2-succinylbenzoate + coenzyme A + ATP => 4-(2'-carboxyphenyl)-4-oxobutyryl-CoA + AMP + diphosphate (EC 6.2.1.26; O-SUCCINYLBENZOATE-COA-LIG-RXN)
   no enzyme is linked to this step in the database
6. H+ + 4-(2'-carboxyphenyl)-4-oxobutyryl-CoA => 1,4-dihydroxy-2-naphthoyl-CoA + H2O (EC 4.1.3.36; NAPHTHOATE-SYN-RXN)
   enzyme: 1,4-dihydroxy-2-naphthoyl-CoA synthase, encoded by LOC104819418
7. 1,4-dihydroxy-2-naphthoyl-CoA + H2O => H+ + 1,4-dihydroxy-2-naphthoate + coenzyme A (EC 3.1.2.28; RXN-9311)
   enzyme: 1,4-dihydroxy-2-naphthoyl-CoA hydrolase, encoded by LOC104818933, LOC104821814, LOC104821983, LOC104802684

Genes (7): LOC104812556, LOC104813869, LOC104821983, LOC104819418, LOC104818933, LOC104821814, LOC104802684
